MAPK signaling pathway - plant - Daucus carota (carrot)
KEGG pathway dcr04016
Organism: Daucus carota (carrot) (Eukaryotes > Plants > Eudicots > Parsley family)
Derived from the reference map by orthology, which does not show that the pathway is active here.
Class: Environmental Information Processing > Signal transduction

Mitogen-activated protein kinase (MAPK) cascades, the evolutionarily conserved signaling modules in all eukaryotes, serve in transducing extracellular signals to the nucleus or cytoplasm for appropriate cellular responses, including cell division, differentiation, programmed cell death, and adaption to various stresses. In plant, several cascades are triggered by different biotic and abiotic stress stimuli such as pathogen infection, wounding, low temperature, drought, osmotic shock, high salinity, and reactive oxygen species. MAPK pathways also play pivotal roles in processes such as hormonal and developmental signaling. Multiple functional pathways initiated from distinct receptors often share the same kinase components while maintaining their signaling specificity. In contrast to those of animals and fungi, all the plant MAPK genes that have been reported belong to extracellular signal-regulated kinase (ERK) subfamily.

Interactions and regulation (reference wiring, genes placed by orthology)
The complex of 108204234 [FLS2] group (108204234 [FLS2], 108204317 [FLS2], 108209960 [FLS2], 108216247 [FLS2], 108216680 [FLS2], 108217359 [FLS2], 108225650 [FLS2]) + 108198612 [BAK1]/108207977 [BAK1]/108227598 [BAK1] indirectly activates 108218364 [MEKK1].
108218364 [MEKK1] activates 108199661 [MKK2] by phosphorylation.
108199661 [MKK2] activates 108193790 [MPK4]/108208700 [MPK4]/108209190 [MPK4] by phosphorylation.
108193790 [MPK4]/108208700 [MPK4]/108209190 [MPK4] activates 108205458 [MKS1]/108216467 [MKS1] by phosphorylation.
108205458 [MKS1]/108216467 [MKS1] activates 108197564 [WRKY33]/108204915 [WRKY33]/108219317 [WRKY33].
The complex of 108218364 [MEKK1] + 108204234 [FLS2] group + 108198612 [BAK1]/108207977 [BAK1]/108227598 [BAK1] indirectly activates 108218364 [MEKK1].
108192911 [MKK4_5] activates 108218364 [MEKK1] and 108218772 [MPK3] group (108218772 [MPK3], 108224030 [MPK3], 108195109 [MPK6], 108199648 [MPK6]) by phosphorylation.
108218772 [MPK3] group activates 108208270 [VIP1]/108210779 [VIP1]/108215730 [VIP1] and 108205292 [ACS1_2_6]/108206882 [ACS1_2_6]/108214624 [ACS1_2_6] by phosphorylation.
108218772 [MPK3] group indirectly activates 108206592 [WRKY22] group (108206592 [WRKY22], 108206657 [WRKY22], 108213302 [WRKY22], 108194168 [WRKY29]).
108208270 [VIP1]/108210779 [VIP1]/108215730 [VIP1] induces expression of 108198680 [PR1] group (108198680 [PR1], 108201229 [PR1], 108202178 [PR1], 108207067 [PR1], 108224998 [PR1], 108226456 [PR1], 108228178 [PR1]).
108211586 [OXI1] indirectly activates 108194334 [ndk] group (108194334 [ndk], 108202474 [ndk], 108202592 [ndk], 108225192 [ndk]), 108218772 [MPK3] group and 108193288 [ANP1]/108200645 [ANP1].
108193288 [ANP1]/108200645 [ANP1] activates 108192911 [MKK4_5] by phosphorylation.
108194334 [ndk] group activates 108218772 [MPK3] group by phosphorylation.
108194380 [TMEM222]/108196749 [TMEM222] activates 108201651 [ETR] group (108201651 [ETR], 108203351 [ETR], 108204341 [ETR], 108204583 [ETR], 108213770 [ETR], 108223140 [ETR]).
108201651 [ETR] group activates 108214396 [CTR1].
108214396 [CTR1] indirectly inhibits 108214232 [EIN2].
108214396 [CTR1] inhibits 108194428 [MKK9]/108195135 [MKK9]/108207831 [MKK9] by phosphorylation.
108194428 [MKK9]/108195135 [MKK9]/108207831 [MKK9] activates 108218772 [MPK3] group by phosphorylation.
108218772 [MPK3] group activates 108200321 [EIN3] group (108200321 [EIN3], 108201276 [EIN3], 108208833 [EIN3], 108215855 [EIN3], 108223142 [EIN3], 108226943 [EIN3]) by phosphorylation.
108200321 [EIN3] group induces expression of 108194503 [ERF1] group (108194503 [ERF1], 108198802 [ERF1], 108199644 [ERF1], 108204838 [ERF1], 108207246 [ERF1], 108208065 [ERF1], 108213456 [ERF1], 108217372 [ERF1], 108217373 [ERF1], 108221998 [ERF1]).
108194503 [ERF1] group induces expression of 108209223 [CHIB] group (108209223 [CHIB], 108216320 [CHIB], 108217202 [CHIB], 108217951 [CHIB]).
108204715 [MKK3] activates 108219677 [MPK1_2]/108224248 [MPK1_2]/108223290 [MPK7_14] by phosphorylation.
108219677 [MPK1_2]/108224248 [MPK1_2]/108223290 [MPK7_14] indirectly induces expression of 108198680 [PR1] group.
108204715 [MKK3] activates 108195109 [MPK6]/108199648 [MPK6] by phosphorylation.
108195109 [MPK6]/108199648 [MPK6] inhibits 108196536 [MYC2] group (108196536 [MYC2], 108206960 [MYC2], 108209477 [MYC2], 108210046 [MYC2]) by phosphorylation.
108196536 [MYC2] group represses expression of 108209223 [CHIB] group.
108204602 [XRN4] indirectly inhibits 108209227 [EBF1_2]/108218850 [EBF1_2]/108222964 [EBF1_2].
108209227 [EBF1_2]/108218850 [EBF1_2]/108222964 [EBF1_2] inhibits 108200321 [EIN3] group by ubiquitination.
108192475 [PYL] group (108192475 [PYL], 108193301 [PYL], 108194177 [PYL], 108195240 [PYL], 108197635 [PYL], 108199906 [PYL], 108209755 [PYL], 108214097 [PYL], 108214857 [PYL], 108215964 [PYL], 108217840 [PYL], 108223855 [PYL]) inhibits 108195886 [PP2C] group (108195886 [PP2C], 108199390 [PP2C], 108200052 [PP2C], 108204284 [PP2C], 108206159 [PP2C], 108208168 [PP2C], 108208967 [PP2C], 108212759 [PP2C], 108215250 [PP2C], 108223640 [PP2C], 108226076 [PP2C], 108226077 [PP2C], 108226078 [PP2C], 108226080 [PP2C]).
108195886 [PP2C] group inhibits 108196383 [SNRK2] group (108196383 [SNRK2], 108202305 [SNRK2], 108204732 [SNRK2], 108205041 [SNRK2], 108205083 [SNRK2], 108205808 [SNRK2], 108206065 [SNRK2], 108207990 [SNRK2], 108210015 [SNRK2], 108210419 [SNRK2], 108210464 [SNRK2], 108211173 [SNRK2], 108214557 [SNRK2], 108223827 [SNRK2], 108224679 [SNRK2]) by dephosphorylation.
108196383 [SNRK2] group indirectly activates 108201036 [MAPKKK17_18] group (108201036 [MAPKKK17_18], 108218048 [MAPKKK17_18], 108224058 [MAPKKK17_18], 108225912 [MAPKKK17_18]).
108201036 [MAPKKK17_18] group activates 108204715 [MKK3].
108199661 [MKK2] activates 108193790 [MPK4] group (108193790 [MPK4], 108208700 [MPK4], 108209190 [MPK4], 108195109 [MPK6], 108199648 [MPK6]) by phosphorylation.
108195772 [RBOH] indirectly induces expression of 108211586 [OXI1].

Genes
108204234: LRR receptor-like serine/threonine-protein kinase FLS2 [K13420; EC 2.7.11.1]
108204317: LRR receptor-like serine/threonine-protein kinase FLS2 [K13420; EC 2.7.11.1]
108209960: LRR receptor-like serine/threonine-protein kinase FLS2 [K13420; EC 2.7.11.1]
108216247: putative receptor-like protein kinase At3g47110 [K13420; EC 2.7.11.1]
108216680: putative receptor-like protein kinase At3g47110 [K13420; EC 2.7.11.1]
108217359: receptor kinase-like protein Xa21 [K13420; EC 2.7.11.1]
108225650: receptor kinase-like protein Xa21 [K13420; EC 2.7.11.1]
108198612: BRASSINOSTEROID INSENSITIVE 1-associated receptor kinase 1-like isoform X1 [K13416; EC 2.7.10.1, 2.7.11.1]
108207977: BRASSINOSTEROID INSENSITIVE 1-associated receptor kinase 1 [K13416; EC 2.7.10.1, 2.7.11.1]
108227598: BRASSINOSTEROID INSENSITIVE 1-associated receptor kinase 1 [K13416; EC 2.7.10.1, 2.7.11.1]
108218364: mitogen-activated protein kinase kinase kinase 1 isoform X2 [K13414; EC 2.7.11.25]
108199661: mitogen-activated protein kinase kinase SIPKK [K20603; EC 2.7.12.2]
108193790: mitogen-activated protein kinase 4 isoform X1 [K20600; EC 2.7.11.24]
108208700: mitogen-activated protein kinase homolog MMK2 [K20600; EC 2.7.11.24]
108209190: mitogen-activated protein kinase homolog MMK2 [K20600; EC 2.7.11.24]
108205458: protein MKS1 [K20725]
108216467: protein MKS1 [K20725]
108219380: nuclear speckle RNA-binding protein
108197564: probable WRKY transcription factor 33 [K13424]
108204915: WRKY transcription factor WRKY24 [K13424]
108219317: probable WRKY transcription factor 33 [K13424]
108192911: mitogen-activated protein kinase kinase 5 [K13413; EC 2.7.12.2]
108218772: mitogen-activated protein kinase 3 [K20536; EC 2.7.11.24]
108224030: mitogen-activated protein kinase 3 [K20536; EC 2.7.11.24]
108195109: mitogen-activated protein kinase homolog NTF4 [K14512; EC 2.7.11.24]
108199648: mitogen-activated protein kinase homolog NTF4 [K14512; EC 2.7.11.24]
108208270: transcription factor VIP1 [K20557]
108210779: transcription factor VIP1 [K20557]
108215730: transcription factor VIP1 [K20557]
108198680: pathogenesis-related protein 1B [K13449]
108201229: secreted protein RBT4 [K13449]
108202178: basic form of pathogenesis-related protein 1 [K13449]
108207067: pathogenesis-related protein PR-1 type [K13449]
108224998: pathogenesis-related leaf protein 4 [K13449]
108226456: pathogenesis-related protein PR-1 type [K13449]
108228178: pathogenesis-related protein 1B-like [K13449]
108206592: WRKY transcription factor 22 [K13425]
108206657: WRKY transcription factor 22 [K13425]
108213302: probable WRKY transcription factor 27 [K13425]
108194168: probable WRKY transcription factor 29 [K13426]
108205292: 1-aminocyclopropane-1-carboxylate synthase [K20772; EC 4.4.1.14]
108206882: 1-aminocyclopropane-1-carboxylate synthase [K20772; EC 4.4.1.14]
108214624: 1-aminocyclopropane-1-carboxylate synthase [K20772; EC 4.4.1.14]
108211586: serine/threonine-protein kinase OXI1 [K20714; EC 2.7.11.1]
108194334: nucleoside diphosphate kinase 1 [K00940; EC 2.7.4.6]
108202474: nucleoside diphosphate kinase 1 [K00940; EC 2.7.4.6]
108202592: nucleoside diphosphate kinase 3 [K00940; EC 2.7.4.6]
108225192: nucleoside diphosphate kinase 2, chloroplastic [K00940; EC 2.7.4.6]
108193288: mitogen-activated protein kinase kinase kinase NPK1 isoform X1 [K20606; EC 2.7.11.25]
108200645: mitogen-activated protein kinase kinase kinase ANP1 isoform X1 [K20606; EC 2.7.11.25]
108204715: mitogen-activated protein kinase kinase 3 isoform X2 [K20607; EC 2.7.12.2]
108219677: mitogen-activated protein kinase homolog NTF3 [K20535; EC 2.7.11.24]
108224248: mitogen-activated protein kinase homolog NTF3 [K20535; EC 2.7.11.24]
108223290: mitogen-activated protein kinase 4 [K20537; EC 2.7.11.24]
108201651: protein EIN4 [K14509; EC 2.7.13.-]
108203351: protein EIN4 [K14509; EC 2.7.13.-]
108204341: ethylene response sensor 1 isoform X1 [K14509; EC 2.7.13.-]
108204583: ethylene receptor 2 [K14509; EC 2.7.13.-]
108213770: probable ethylene response sensor 1 [K14509; EC 2.7.13.-]
108223140: ethylene receptor [K14509; EC 2.7.13.-]
108214396: serine/threonine-protein kinase CTR1 [K14510; EC 2.7.11.1]
108194380: protein REVERSION-TO-ETHYLENE SENSITIVITY1 isoform X1 [K20726]
108196749: protein RTE1-HOMOLOG isoform X1 [K20726]
108192340: copper-transporting ATPase HMA4 [K17686; EC 7.2.2.8]
108200230: probable copper-transporting ATPase HMA5 [K17686; EC 7.2.2.8]
108201003: probable copper-transporting ATPase HMA5 [K17686; EC 7.2.2.8]
108201351: copper-transporting ATPase PAA1, chloroplastic [K17686; EC 7.2.2.8]
108202903: copper-transporting ATPase PAA2, chloroplastic [K17686; EC 7.2.2.8]
108202947: probable copper-transporting ATPase HMA5 [K17686; EC 7.2.2.8]
108204354: copper-transporting ATPase RAN1 [K17686; EC 7.2.2.8]
108205478: copper-transporting ATPase RAN1 [K17686; EC 7.2.2.8]
108194428: mitogen-activated protein kinase kinase 7 [K20604; EC 2.7.12.2]
108195135: mitogen-activated protein kinase kinase 9 [K20604; EC 2.7.12.2]
108207831: mitogen-activated protein kinase kinase 10 [K20604; EC 2.7.12.2]
108200321: ETHYLENE INSENSITIVE 3-like 3 protein [K14514]
108201276: ETHYLENE INSENSITIVE 3-like 1 protein [K14514]
108208833: ETHYLENE INSENSITIVE 3-like 1 protein [K14514]
108215855: putative ETHYLENE INSENSITIVE 3-like 4 protein [K14514]
108223142: protein ETHYLENE INSENSITIVE 3 [K14514]
108226943: ETHYLENE INSENSITIVE 3-like 3 protein [K14514]
108214232: ethylene-insensitive protein 2.2 isoform X1 [K14513]
108209227: EIN3-binding F-box protein 1 [K14515]
108218850: EIN3-binding F-box protein 2 [K14515]
108222964: EIN3-binding F-box protein 2 [K14515]
108204602: 5'-3' exoribonuclease 4 [K20553; EC 3.1.13.-]
108194503: ethylene-responsive transcription factor 1B [K14516]
108198802: ethylene-responsive transcription factor 1B [K14516]
108199644: ethylene-responsive transcription factor 1B-like [K14516]
108204838: ethylene-responsive transcription factor 1B [K14516]
108207246: ethylene-response factor C3 [K14516]
108208065: ethylene-response factor C3 [K14516]
108213456: ethylene-response factor C3 [K14516]
108217372: ethylene-responsive transcription factor 1B [K14516]
108217373: ethylene-response factor C3 [K14516]
108221998: ethylene-response factor C3 [K14516]
108209223: LOW QUALITY PROTEIN: uncharacterized protein LOC108209223 [K20547; EC 3.2.1.14]
108216320: basic endochitinase [K20547; EC 3.2.1.14]
108217202: endochitinase [K20547; EC 3.2.1.14]
108217951: basic endochitinase [K20547; EC 3.2.1.14]
108196536: transcription factor MYC2 [K13422]
108206960: transcription factor MYC2 [K13422]
108209477: transcription factor MYC1 [K13422]
108210046: transcription factor MYC2 [K13422]
108192475: abscisic acid receptor PYR1 [K14496]
108193301: abscisic acid receptor PYL9 [K14496]
108194177: abscisic acid receptor PYL2 [K14496]
108195240: abscisic acid receptor PYL1 [K14496]
108197635: abscisic acid receptor PYL4 [K14496]
108199906: abscisic acid receptor PYL9 [K14496]
108209755: abscisic acid receptor PYL9 [K14496]
108214097: abscisic acid receptor PYL4 [K14496]
108214857: abscisic acid receptor PYL3 [K14496]
108215964: abscisic acid receptor PYL4 [K14496]
108217840: abscisic acid receptor PYL8 [K14496]
108223855: abscisic acid receptor PYL4 [K14496]
108195886: protein phosphatase 2C 50 isoform X1 [K14497; EC 3.1.3.16]
108199390: protein phosphatase 2C 51 [K14497; EC 3.1.3.16]
108200052: protein phosphatase 2C 37 [K14497; EC 3.1.3.16]
108204284: protein phosphatase 2C 53 isoform X1 [K14497; EC 3.1.3.16]
108206159: probable protein phosphatase 2C 24 isoform X2 [K14497; EC 3.1.3.16]
108208168: probable protein phosphatase 2C 24 [K14497; EC 3.1.3.16]
108208967: protein phosphatase 2C 50 [K14497; EC 3.1.3.16]
108212759: probable protein phosphatase 2C 6 [K14497; EC 3.1.3.16]
108215250: protein phosphatase 2C 50 [K14497; EC 3.1.3.16]
108223640: protein phosphatase 2C 50 isoform X1 [K14497; EC 3.1.3.16]
108226076: probable protein phosphatase 2C 75 [K14497; EC 3.1.3.16]
108226077: probable protein phosphatase 2C 75 [K14497; EC 3.1.3.16]
108226078: probable protein phosphatase 2C 75 [K14497; EC 3.1.3.16]
108226080: probable protein phosphatase 2C 75 [K14497; EC 3.1.3.16]
108196383: serine/threonine-protein kinase SRK2E [K14498; EC 2.7.11.1]
108202305: serine/threonine-protein kinase SRK2E [K14498; EC 2.7.11.1]
108204732: serine/threonine-protein kinase SRK2A isoform X1 [K14498; EC 2.7.11.1]
108205041: serine/threonine-protein kinase SAPK2 [K14498; EC 2.7.11.1]
108205083: serine/threonine-protein kinase SRK2E [K14498; EC 2.7.11.1]
108205808: serine/threonine-protein kinase SAPK3 [K14498; EC 2.7.11.1]
108206065: serine/threonine-protein kinase SAPK3 isoform X1 [K14498; EC 2.7.11.1]
108207990: serine/threonine-protein kinase SRK2A-like [K14498; EC 2.7.11.1]
108210015: serine/threonine-protein kinase SRK2A [K14498; EC 2.7.11.1]
108210419: serine/threonine-protein kinase SRK2G isoform X1 [K14498; EC 2.7.11.1]
108210464: serine/threonine-protein kinase SAPK7-like isoform X1 [K14498; EC 2.7.11.1]
108211173: serine/threonine-protein kinase SRK2G-like [K14498; EC 2.7.11.1]
108214557: serine/threonine-protein kinase SRK2B-like [K14498; EC 2.7.11.1]
108223827: serine/threonine-protein kinase SRK2G-like [K14498; EC 2.7.11.1]
108224679: serine/threonine-protein kinase SAPK1 isoform X1 [K14498; EC 2.7.11.1]
108201036: mitogen-activated protein kinase kinase kinase 17 [K20716]
108218048: mitogen-activated protein kinase kinase kinase 18 [K20716]
108224058: mitogen-activated protein kinase kinase kinase 18 [K20716]
108225912: mitogen-activated protein kinase kinase kinase 18 [K20716]
108192997: catalase [K03781; EC 1.11.1.6]
108214439: catalase [K03781; EC 1.11.1.6]
108216251: catalase isozyme 1 [K03781; EC 1.11.1.6]
108218502: catalase [K03781; EC 1.11.1.6]
108220531: catalase isozyme 2 [K03781; EC 1.11.1.6]
108222003: catalase isozyme 1 [K03781; EC 1.11.1.6]
108201870: calcium-binding protein CP1 [K02183]
108211174: probable calcium-binding protein CML46 [K02183]
108215412: calmodulin-7 [K02183]
108217648: calmodulin-7 isoform X1 [K02183]
108219223: calmodulin-7 [K02183]
108221213: probable calcium-binding protein CML46 [K02183]
108223786: calmodulin-7 [K02183]
130540432: calmodulin [K02183]
108195772: respiratory burst oxidase homolog protein [K13447; EC 1.6.3.-, 1.11.1.-]
